# DNA damage response > homologous recombination repair (HR) > DNA resection MRE11-RAD50-NBS1 (MRN) complex > component RAD50

Organism: Carica papaya
Source: MapMan bin assignment (PLAZA 5.0)

Genes assigned to this bin (1):
- Cpa.g.sc157.48

Identifier: 14.3.3.2
Parent bin: DNA damage response > homologous recombination repair (HR) > DNA resection MRE11-RAD50-NBS1 (MRN) complex
